One subsystem of Minicystis-rosea (paromita98/RECONSTRUCTION-OF-GENOME-SCALE-METABOLIC-MODEL), a genome-scale metabolic model of Minicystis rosea: 7 reactions.

1. Acetamide amidohydrolase, EC 3.5.1.4
   H2O + Acetamide → NH3 + Acetate  (cytosol)

2. 2-phenylacetamide amidohydrolase, EC 3.5.1.4
   H+ + H2O + 2-Phenylacetamide → NH3 + PACT  (cytosol)

3. Indole-3-acetamide amidohydrolase, EC 3.5.1.4
   H2O + Indole-3-acetamide → NH3 + Indoleacetate  (cytosol)

4. 4-Guanidinobutanamide amidohydrolase, EC 3.5.1.4
   H2O + 4-Guanidinobutanamide → NH3 + 4-Guanidinobutanoate  (cytosol)

5. AMID5, EC 3.5.1.4
   H2O + Acrylamide → NH3 + Acrylate  (cytosol)

6. Acylamide aminohydrolase, EC 3.5.1.4
   H2O + Benzamide → NH3 + Benzoate  (cytosol)

7. Monocarboxylic acid amide amidohydrolase, EC 3.5.1.4
   H2O + Monocarboxylic acid amide → NH3 + Carboxylic acid  (cytosol)

Subsystem: indole-3-acetate biosynthesis IV (bacteria)